Regulon: AALP_AA6G185800 targets
Species: Arabis alpina
Database: PlantRegMap
Method: promoter motif matches that lie in conserved elements or pass the FunTFBS conservation filter

Targets with a functional binding site (FunTFBS) (22):
AALP_AA6G189500, AALP_AA3G145500, AALP_AA6G332200, AALP_AA4G127800, AALP_AA6G286800, AALP_AA4G194000, AALP_AA1G234400, AALP_AA1G334000, AALP_AA4G085300, AALP_AA2G229300, AALP_AA7G110000, AALP_AA3G060700, AALP_AA8G041100, AALP_AA6G216800, AALP_AA8G035700, AALP_AA4G194100, AALP_AA2G229200, AALP_AA4G020600, AALP_AA8G040900, AALP_AA5G205200, AALP_AA3G223300, AALP_AA8G101600

Targets with a motif in a conserved element (137):
AALP_AAs59055U000200, AALP_AA1G054900, AALP_AA1G294000, AALP_AA1G223700, AALP_AA6G039300, AALP_AA6G310800, AALP_AA8G471600, AALP_AA3G342000, AALP_AAs48252U000400, AALP_AA1G292800, AALP_AA6G124200, AALP_AA2G223200, AALP_AAs66093U000100, AALP_AA8G093400, AALP_AA8G290000, AALP_AA5G130100, AALP_AA4G018400, AALP_AA8G222500, AALP_AA6G225900, AALP_AA2G245100, AALP_AA8G081100, AALP_AA8G151500, AALP_AA7G065800, AALP_AA3G297700, AALP_AA5G099500,
AALP_AA5G031100, AALP_AA2G170100, AALP_AA5G272700, AALP_AA4G218300, AALP_AA7G126500, AALP_AA6G007300, AALP_AA6G124100, AALP_AA2G189700, AALP_AA8G067400, AALP_AA1G208100, AALP_AA1G093000, AALP_AA2G212000, AALP_AA6G339100, AALP_AA5G031000, AALP_AA1G018400, AALP_AA1G119100, AALP_AA8G085900, AALP_AA6G226900, AALP_AA8G453500, AALP_AA3G237300, AALP_AA8G165600, AALP_AA8G027600, AALP_AA5G086300, AALP_AA3G287100, AALP_AA8G174100,
AALP_AA7G010900, AALP_AA8G129700, AALP_AA1G082700, AALP_AA3G186500, AALP_AA3G306500, AALP_AAs42083U000100, AALP_AA8G011300, AALP_AA7G252700, AALP_AA8G387700, AALP_AA3G030400, AALP_AA3G139600, AALP_AA8G157300, AALP_AA2G220600, AALP_AA8G290100, AALP_AA1G303400, AALP_AA8G006500, AALP_AA5G153300, AALP_AA1G230300, AALP_AA3G113200, AALP_AA8G091600, AALP_AA3G037600, AALP_AA5G091000, AALP_AA1G047600, AALP_AA6G073500, AALP_AA8G101900,
AALP_AA8G202900, AALP_AA1G295000, AALP_AA3G113100, AALP_AA5G187100, AALP_AA2G141000, AALP_AA8G191000, AALP_AA3G274800, AALP_AA8G202800, AALP_AAs42697U000600, AALP_AA8G370200, AALP_AA5G146900, AALP_AA4G130500, AALP_AA8G198600, AALP_AA8G240900, AALP_AA8G161300, AALP_AA3G297900, AALP_AA1G117700, AALP_AAs39991U000100, AALP_AA4G112800, AALP_AA8G463700, AALP_AA5G232800, AALP_AA5G029200, AALP_AA3G247900, AALP_AA1G009600, AALP_AA1G328200,
AALP_AAs51619U000200, AALP_AA3G219100, AALP_AA2G244600, AALP_AA3G345900, AALP_AA6G283200, AALP_AA6G303600, AALP_AA5G015800, AALP_AA1G086200, AALP_AA3G090500, AALP_AA1G011800, AALP_AA3G119800, AALP_AA7G065700, AALP_AA4G214900, AALP_AA3G172800, AALP_AA8G405600, AALP_AA1G263300, AALP_AA5G259000, AALP_AA3G212900, AALP_AA5G147000, AALP_AA5G171200, AALP_AA7G273700, AALP_AA8G452900, AALP_AA4G251700, AALP_AA3G281400, AALP_AAs59600U000200,
AALP_AA3G193900, AALP_AA4G132000, AALP_AAs67539U000300, AALP_AA5G023500, AALP_AA7G076200, AALP_AA8G102000, AALP_AA8G032000, AALP_AA5G233600, AALP_AA1G117600, AALP_AA4G004900, AALP_AA5G080900, AALP_AA1G116400
